Urea cycle in Pseudomassariella vexata

Class: Nitrogen metabolism. Proteins placed by automatic annotation (unreviewed entries).

Sub-pathway: L-ornithine and urea from L-arginine
Step 1 of 1: arginase (EC 3.5.3.1). Genes: BCR38DRAFT_422478 (A0A1Y2E9H3)
  L-arginine + H2O = urea + L-ornithine [RHEA:20569]
